Purine biosynthesis in Chryseotalea WA131a

Genome GCA_025370075.1 (Bacteroidota); 16 of 20 orthologous groups present.

- PurF, Glutamine phosphoribosylpyrophosphate amidotransferase (COG0034; EC 2.4.2.14): KA713_10885 (UXE65009.1, 627 aa)
- PurD, Phosphoribosylamine-glycine ligase (COG0151; EC 6.3.4.13): KA713_13065 (UXE65405.1, 431 aa)
- PurN, Folate-dependent phosphoribosylglycinamide formyltransferase (COG0299; EC 2.1.2.2): KA713_17565 (UXE66240.1, 193 aa)
- PurT, Formate-dependent phosphoribosylglycinamide formyltransferase (COG0027; EC 2.1.2.-): KA713_02400 (UXE67476.1, 397 aa)
- PurL1, Phosphoribosylformylglycinamidine (FGAM) synthase, synthetase domain (COG0046; EC 6.3.5.3): KA713_08170 (UXE68536.1, 1239 aa)
- PurL2, Phosphoribosylformylglycinamidine (FGAM) synthase, glutamine amidotransferase domain (COG0047; EC 6.3.5.3): KA713_08170 (UXE68536.1, 1239 aa)
- PurM, Phosphoribosylaminoimidazole (AIR) synthetase (COG0150; EC 6.3.3.1): KA713_12800 (UXE65357.1, 392 aa)
- PurK, Phosphoribosylaminoimidazole carboxylase (NCAIR synthetase) (COG0026; EC 6.3.4.18): KA713_16845 (UXE66107.1, 376 aa)
- PurE, Phosphoribosylcarboxyaminoimidazole (NCAIR) mutase (COG0041; EC 5.4.99.18): KA713_16850 (UXE66108.1, 170 aa)
- PurC, Phosphoribosylaminoimidazole-succinocarboxamide (SAICAR) synthase (COG0152; EC 6.3.2.6): KA713_05355 (UXE68014.1, 311 aa)
- PurB, Adenylosuccinate lyase (COG0015; EC 4.3.2.2): KA713_07050 (UXE68327.1, 447 aa)
- PurH, Phosphoribosylaminoimidazolecarboxamide formyltransferase (AICAR transformylase) (COG0138; EC 2.1.2.3): KA713_13010 (UXE65396.1, 507 aa)
- PurA, Adenylosuccinate synthase (COG0104; EC 6.3.4.4): KA713_18995 (UXE66509.1, 422 aa)
- GuaB, IMP dehydrogenase/GMP reductase (COG0516; EC 1.1.1.205): KA713_17730 (UXE66273.1, 490 aa)
- GuaA1, GMP synthase, glutamine amidotransferase domain (COG0518; EC 6.3.5.2): KA713_06295 (UXE68191.1, 508 aa), KA713_13285 (UXE69129.1, 266 aa)
- GuaA2, GMP synthase, PP-ATPase domain/subunit (COG0519; EC 6.3.5.2): KA713_06295 (UXE68191.1, 508 aa)
Not found in this genome: PurU (COG0788), PurS (COG1828), PurP (COG1759), PurO (COG3363)
